Organism: Yersinia enterocolitica sub enterocolitica 8081, genome GCF_000009345.1 (Gammaproteobacteria); 3 of 3 orthologous groups of one pathway present.

- ThrB, Homoserine kinase (COG0083; EC 2.7.1.39): YE_RS03065 (WP_005166953.1, 309 aa)
- SrkA, Homoserine kinase (COG2334; EC 2.7.1.39): YE_RS00115 (WP_005175762.1, 328 aa)
- ThrC, Threonine synthase (COG0498; EC 4.2.3.1): YE_RS03070 (WP_011815533.1, 429 aa)

Pathway or system: Threonine biosynthesis.
